A KEGG organism pathway
Organism: Sporolactobacillus terrae (Prokaryotes > Bacteria > Bacilli > Sporolactobacillus)
Genes are placed on KEGG's reference pathway by orthology. The organism may not use every step.

## Genes
- rpoB (C0679_00625): DNA-directed RNA polymerase subunit beta [K03043; EC 2.7.7.6]
- C0679_00815: DNA-directed RNA polymerase subunit alpha [K03040; EC 2.7.7.6]
- C0679_06490: DNA-directed RNA polymerase subunit omega [K03060; EC 2.7.7.6]
- rpoE (C0679_14325): DNA-directed RNA polymerase subunit delta [K03048]

Name of this pathway: RNA polymerase - Sporolactobacillus terrae
KEGG pathway stea03020
Class: Genetic Information Processing > Transcription
